L-arginine degradation via AST pathway in Sphingomonas paeninsulae

Class: Amino-acid degradation. Proteins placed by automatic annotation (unreviewed entries).

Sub-pathway: L-glutamate and succinate from L-arginine
Step 2 of 5: N-succinylarginine dihydrolase (EC 3.5.3.23). Genes: astB (D3Y57_18060, A0A494TE10)
  N(2)-succinyl-L-arginine + 2 H2O + 2 H(+) = N(2)-succinyl-L-ornithine + 2 NH4(+) + CO2 [RHEA:19533]
